Organism: Egicoccus halophilus EGI 80432, genome GCF_004300825.1 (Actinomycetota); 7 of 16 orthologous groups of one pathway present.

- RpoA, DNA-directed RNA polymerase, alpha subunit/40 kD subunit (COG0202): ELR47_RS03265 (WP_268234455.1, 346 aa)
- RpoB, DNA-directed RNA polymerase, beta subunit/140 kD subunit (COG0085): ELR47_RS03080 (WP_130648549.1, 1160 aa)
- RpoC, DNA-directed RNA polymerase, beta' subunit/160 kD subunit (COG0086): ELR47_RS03085 (WP_130648550.1, 1328 aa)
- RpoD, DNA-directed RNA polymerase, sigma subunit (sigma70/sigma32) (COG0568): ELR47_RS07155 (WP_130649269.1, 385 aa), ELR47_RS07170 (WP_130649272.1, 378 aa), ELR47_RS07225 (WP_205745500.1, 379 aa), ELR47_RS15710 (WP_130650740.1, 406 aa), ELR47_RS16325 (WP_130650849.1, 67 aa)
- RpoE, DNA-directed RNA polymerase specialized sigma subunit, sigma24 family (COG1595): ELR47_RS01320 (WP_130648251.1, 179 aa), ELR47_RS01715 (WP_130648318.1, 221 aa), ELR47_RS02780 (WP_229730548.1, 206 aa), ELR47_RS04320 (WP_165403838.1, 211 aa), ELR47_RS06550 (WP_130649158.1, 189 aa), ELR47_RS08765 (WP_165403961.1, 172 aa), ELR47_RS13550 (WP_130650379.1, 334 aa), ELR47_RS13630 (WP_130650392.1, 191 aa), ELR47_RS13945 (WP_205745265.1, 226 aa), ELR47_RS15350 (WP_165404125.1, 199 aa), ELR47_RS16350 (WP_276319911.1, 214 aa), ELR47_RS16420 (WP_130650867.1, 206 aa), ELR47_RS16975 (WP_130650960.1, 176 aa)
- RpoZ, DNA-directed RNA polymerase, subunit K/omega (COG1758): ELR47_RS10675 (WP_268234465.1, 86 aa)
- FliA, DNA-directed RNA polymerase specialized sigma subunit (COG1191): ELR47_RS03885 (WP_130648695.1, 295 aa), ELR47_RS05785 (WP_130649029.1, 295 aa), ELR47_RS14370 (WP_130650510.1, 258 aa)
Not found in this genome: RpoE (COG3343), RpoEps (COG5503), RpoF (COG1460), RpoN (COG1508), RPB5 (COG2012), RPB7 (COG1095), RPB9 (COG1594), RPB11 (COG1761), RPC10 (COG1996)

Pathway or system: RNA polymerase.
